Organism: Shigella boydii CDC 3083-94. Proteins placed by automatic annotation (unreviewed entries).

Sub-pathway: D-ribose 5-phosphate from beta-D-ribopyranose
Step 2 of 2: ribokinase (EC 2.7.1.15). Genes: rbsK (SbBS512_E4167, B2TU30)
  D-ribose + ATP = D-ribose 5-phosphate + ADP + H(+) [RHEA:13697]

Pathway: D-ribose degradation (carbohydrate metabolism) in Shigella boydii CDC 3083-94.
